A KEGG organism pathway
Organism: Staphylococcus gallinarum (Prokaryotes > Bacteria > Bacilli > Staphylococcus)
Projected from a reference pathway through KEGG orthologs, so not all of it need apply to this organism.
Only part of this genome's gene assignments is listed here.

[Reactions]
D-Ornithine <=> 5-Amino-2-oxopentanoic acid. D-Ornithine + 2-Oxo acid <=> 5-Amino-2-oxopentanoic acid + D-Amino acid (R02459, EC 2.6.1.21). Catalysed by D-alanine transaminase: dat (K3U27_06280).
D-Arginine <=> 5-Guanidino-2-oxopentanoate. D-Arginine + 2-Oxo acid <=> 5-Guanidino-2-oxopentanoate + D-Amino acid (R02924, EC 2.6.1.21). Catalysed by D-alanine transaminase: dat.
D-Alanine <=> Pyruvate. D-Alanine + 2-Oxoglutarate <=> Pyruvate + D-Glutamate (R01148, EC 2.6.1.21). Catalysed by D-alanine transaminase: dat.
D-Alanine <=> Pyruvate. D-Amino acid + Pyruvate <=> 2-Oxo acid + D-Alanine (R01344, EC 2.6.1.21). Catalysed by D-alanine transaminase: dat.
D-Alanine => O-D-Alanyl-poly(ribitol phosphate). ATP + D-Alanine + Poly(ribitol phosphate) <=> AMP + Diphosphate + O-D-Alanyl-poly(ribitol phosphate) (R02718, EC 6.1.1.13). Catalysed by D-alanine--poly(phosphoribitol) ligase subunit 1: dltA (K3U27_02320); D-alanine--poly(phosphoribitol) ligase subunit 2: dltC (K3U27_02330).
D-Glutamine => D-Glutamate. D-Glutamine + H2O <=> D-Glutamate + Ammonia (R01579, EC 3.5.1.2). Catalysed by phosphoribosylformylglycinamidine synthase subunit PurQ / glutaminase: purQ (K3U27_02930).
D-Glutamate => UDP-N-acetylmuramoyl-L-alanyl-D-glutamate. ATP + UDP-N-acetylmuramoyl-L-alanine + D-Glutamate <=> ADP + Orthophosphate + UDP-N-acetylmuramoyl-L-alanyl-D-glutamate (R02783, EC 6.3.2.9). Catalysed by UDP-N-acetylmuramoylalanine--D-glutamate ligase: murD (K3U27_03415).
L-Glutamate <=> D-Glutamate (R00260, EC 5.1.1.3). Catalysed by glutamate racemase: racE (K3U27_03305).
D-Serine <=> Pyruvate. D-Serine <=> Pyruvate + Ammonia (R00221, EC 4.3.1.18). Catalysed by D-serine dehydratase: K3U27_08490.
D-Phenylalanine <=> Phenylpyruvate. D-Phenylalanine + 2-Oxoglutarate <=> Phenylpyruvate + D-Glutamate (R01582, EC 2.6.1.21). Catalysed by D-alanine transaminase: dat.
D-Cysteine => Pyruvate. D-Cysteine + H2O <=> Hydrogen sulfide + Ammonia + Pyruvate (R01874, EC 4.4.1.15). Catalysed by D-cysteine desulfhydrase: K3U27_08085.
meso-2,6-Diaminoheptanedioate => L-Lysine. meso-2,6-Diaminoheptanedioate <=> L-Lysine + CO2 (R00451, EC 4.1.1.20). Catalysed by diaminopimelate decarboxylase: lysA (K3U27_04515).
D-Lysine => 6-Amino-2-oxohexanoate. D-Lysine + 2-Oxo acid <=> 6-Amino-2-oxohexanoate + D-Amino acid (R02851, EC 2.6.1.21). Catalysed by D-alanine transaminase: dat.

Name of this pathway: D-Amino acid metabolism - Staphylococcus gallinarum
KEGG pathway sgai00470
Class: Metabolism > Metabolism of other amino acids
